Organism: Micromonospora narathiwatensis. Proteins placed by automatic annotation (unreviewed entries).

Sub-pathway: UDP from UMP (UMPK route)
Step 1 of 1: UMP kinase (EC 2.7.4.22). Genes: pyrH (GA0070621_0205, A0A1A8Z1P9)
  UMP + ATP = UDP + ADP [RHEA:24400]

Sub-pathway: CTP from UDP
Step 2 of 2: CTP synthase (glutamine hydrolyzing) (EC 6.3.4.2). Genes: pyrG (GA0070621_0917, A0A1A8Z8X1)
  UTP + L-glutamine + ATP + H2O = CTP + L-glutamate + ADP + phosphate + 2 H(+) [RHEA:26426]
  UTP + NH4(+) + ATP = CTP + ADP + phosphate + 2 H(+) [RHEA:16597]
  L-glutamine + H2O = L-glutamate + NH4(+) [RHEA:15889]

Pathway: CTP biosynthesis via de novo pathway (pyrimidine metabolism) in Micromonospora narathiwatensis.
